A KEGG organism pathway
Organism: Oryzias melastigma (Indian medaka) (Eukaryotes > Animals > Fishes > other Teleostei)
Derived from the reference map by orthology, which does not show that the pathway is active here.

[Reaction sequence 1]
1) Acetyl-CoA <=> Acetoacetyl-CoA. 2 Acetyl-CoA <=> CoA + Acetoacetyl-CoA (R00238, EC 2.3.1.9). Catalysed by acetyl-CoA C-acetyltransferase: acat1 (112141184), acat2 (112158100).
2) Acetoacetyl-CoA + Acetyl-CoA => (S)-3-Hydroxy-3-methylglutaryl-CoA. (S)-3-Hydroxy-3-methylglutaryl-CoA + CoA <=> Acetyl-CoA + H2O + Acetoacetyl-CoA (R01978, EC 2.3.3.10). Catalysed by hydroxymethylglutaryl-CoA synthase: hmgcs1 (112163043).
3) (S)-3-Hydroxy-3-methylglutaryl-CoA => (R)-Mevalonate. (R)-Mevalonate + CoA + 2 NADP+ <=> (S)-3-Hydroxy-3-methylglutaryl-CoA + 2 NADPH + 2 H+ (R02082, EC 1.1.1.34). Catalysed by hydroxymethylglutaryl-CoA reductase (NADPH): 112162813, hmgcra (112137795).
4) (R)-Mevalonate => (R)-5-Phosphomevalonate. ATP + (R)-Mevalonate <=> ADP + (R)-5-Phosphomevalonate (R02245, EC 2.7.1.36). Catalysed by mevalonate kinase: mvk (112148218).
5) (R)-5-Phosphomevalonate => (R)-5-Diphosphomevalonate. ATP + (R)-5-Phosphomevalonate <=> ADP + (R)-5-Diphosphomevalonate (R03245, EC 2.7.4.2). Catalysed by phosphomevalonate kinase: pmvk (112139354).
6) (R)-5-Diphosphomevalonate => Isopentenyl diphosphate. ATP + (R)-5-Diphosphomevalonate <=> ADP + Orthophosphate + Isopentenyl diphosphate + CO2 (R01121, EC 4.1.1.33). Catalysed by diphosphomevalonate decarboxylase: mvda (112160701).
7) Isopentenyl diphosphate <=> Dimethylallyl diphosphate (R01123, EC 5.3.3.2). Catalysed by isopentenyl-diphosphate Delta-isomerase: idi1 (112151158).

[Reaction sequence 2]
1) Dimethylallyl diphosphate + Isopentenyl diphosphate => Geranyl diphosphate. Dimethylallyl diphosphate + Isopentenyl diphosphate <=> Diphosphate + Geranyl diphosphate (R01658, EC 2.5.1.1). Catalysed by farnesyl diphosphate synthase: fdps (112144006); geranylgeranyl diphosphate synthase, type III: ggps1 (112161432).
2) Geranyl diphosphate + Isopentenyl diphosphate => trans,trans-Farnesyl diphosphate. Geranyl diphosphate + Isopentenyl diphosphate <=> Diphosphate + trans,trans-Farnesyl diphosphate (R02003, EC 2.5.1.10). Catalysed by farnesyl diphosphate synthase: fdps; geranylgeranyl diphosphate synthase, type III: ggps1.
3) trans,trans-Farnesyl diphosphate + Isopentenyl diphosphate => Geranylgeranyl diphosphate. trans,trans-Farnesyl diphosphate + Isopentenyl diphosphate <=> Diphosphate + Geranylgeranyl diphosphate (R02061, EC 2.5.1.29). Catalysed by geranylgeranyl diphosphate synthase, type III: ggps1.

[Further reactions]
- trans,trans-Farnesyl diphosphate => ditrans,polycis-Polyprenyl diphosphate. trans,trans-Farnesyl diphosphate + n Isopentenyl diphosphate <=> ditrans,polycis-Polyprenyl diphosphate + n Diphosphate (R05556, EC 2.5.1.87). Catalysed by ditrans,polycis-polyprenyl diphosphate synthase: dhdds (112144063); dehydrodolichyl diphosphate syntase complex subunit NUS1: nus1 (112157649).
- trans,trans-Farnesyl diphosphate => all-trans-Decaprenyl diphosphate. trans,trans-Farnesyl diphosphate + 7 Isopentenyl diphosphate <=> all-trans-Decaprenyl diphosphate + 7 Diphosphate (R09249, EC 2.5.1.91). Catalysed by decaprenyl-diphosphate synthase subunit 1: pdss1 (112151394); decaprenyl-diphosphate synthase subunit 2: pdss2 (112143110).
- trans,trans-Farnesyl diphosphate => S-Farnesyl protein. trans,trans-Farnesyl diphosphate + Protein-cysteine <=> S-Farnesyl protein + Diphosphate (R09844, EC 2.5.1.58). Catalysed by protein farnesyltransferase subunit beta: fntb (112158416); protein farnesyltransferase/geranylgeranyltransferase type-1 subunit alpha: fnta (112153760).
- S-Farnesyl protein => Protein C-terminal S-farnesyl-L-cysteine. S-Farnesyl protein + H2O <=> Protein C-terminal S-farnesyl-L-cysteine + Peptide (R09845, EC 3.4.24.84). Catalysed by STE24 endopeptidase: zmpste24 (112145616); intramembrane prenyl-peptidase: rce1a (112155873).
- Protein C-terminal S-farnesyl-L-cysteine => Protein C-terminal S-farnesyl-L-cysteine methyl ester. S-Adenosyl-L-methionine + Protein C-terminal S-farnesyl-L-cysteine <=> S-Adenosyl-L-homocysteine + Protein C-terminal S-farnesyl-L-cysteine methyl ester (R04496, EC 2.1.1.100). Catalysed by protein-S-isoprenylcysteine O-methyltransferase: icmt (112140878).
- Farnesylcysteine => 2-trans,6-trans-Farnesal. Farnesylcysteine + Oxygen + H2O <=> 2-trans,6-trans-Farnesal + L-Cysteine + Hydrogen peroxide (R09562, EC 1.8.3.5, 1.8.3.6). Catalysed by prenylcysteine oxidase / farnesylcysteine lyase: 112142954, pcyox1 (112163513).

[Compounds on the reference map, across all species]
Pyruvate; Acetyl-CoA; D-Glyceraldehyde 3-phosphate; Isopentenyl diphosphate; Dimethylallyl diphosphate; Acetoacetyl-CoA; Geranyl diphosphate; Geranylgeranyl diphosphate; (S)-3-Hydroxy-3-methylglutaryl-CoA; (R)-Mevalonate; trans,trans-Farnesyl diphosphate; (R)-5-Phosphomevalonate; (2E,6E)-Farnesol; (R)-5-Diphosphomevalonate; all-trans-Hexaprenyl diphosphate; cis-1,4-Polyisoprene; 2-trans,6-trans-Farnesal; all-trans-Nonaprenyl diphosphate; all-trans-Octaprenyl diphosphate; all-trans-Heptaprenyl diphosphate; Protein C-terminal S-farnesyl-L-cysteine; di-trans,poly-cis-Undecaprenyl diphosphate; Protein C-terminal S-farnesyl-L-cysteine methyl ester; Phytyl diphosphate; ditrans,polycis-Polyprenyl diphosphate; Polyprenol; 2-C-Methyl-D-erythritol 4-phosphate; 4-(Cytidine 5'-diphospho)-2-C-methyl-D-erythritol; 2-Phospho-4-(cytidine 5'-diphospho)-2-C-methyl-D-erythritol; 1-Deoxy-D-xylulose 5-phosphate; 2-C-Methyl-D-erythritol 2,4-cyclodiphosphate; 1-Hydroxy-2-methyl-2-butenyl 4-diphosphate; Isoprene; 2-cis,6-trans-Farnesyl diphosphate; all-trans-Decaprenyl diphosphate; trans,octacis-Decaprenyl diphosphate; Farnesylcysteine; 2-cis,6-cis-Farnesyl diphosphate; tritrans,heptacis-Undecaprenyl diphosphate; trans,polycis-Polyprenyl diphosphate; S-Farnesyl protein; trans,trans-Farnesyl phosphate; Isopentenyl phosphate; (R)-Mevalonate 3-phosphate; (R)-Mevalonate 3,5-bisphosphate; trans-Anhydromevalonate 5-phosphate

Name of this pathway: Terpenoid backbone biosynthesis - Oryzias melastigma (Indian medaka)
KEGG pathway oml00900
Class: Metabolism > Metabolism of terpenoids and polyketides

Terpenoids, also known as isoprenoids, are a large class of natural products consisting of isoprene (C5) units. There are two biosynthetic pathways, the mevalonate pathway and the non-mevalonate pathway or the MEP/DOXP pathway, for the terpenoid building blocks: isopentenyl diphosphate (IPP) and dimethylallyl diphosphate (DMAPP). The action of prenyltransferases then generates higher-order building blocks: geranyl diphosphate (GPP), farsenyl diphosphate (FPP), and geranylgeranyl diphosphate (GGPP), which are the precursors of monoterpenoids (C10), sesquiterpenoids (C15), and diterpenoids (C20), respectively. Condensation of these building blocks gives rise to the precursors of sterols (C30) and carotenoids (C40). The MEP/DOXP pathway is absent in higher animals and fungi, but in green plants the MEP/DOXP and mevalonate pathways co-exist in separate cellular compartments. The MEP/DOXP pathway, operating in the plastids, is responsible for the formation of essential oil monoterpenes and linalyl acetate, some sesquiterpenes, diterpenes, and carotenoids and phytol. The mevalonate pathway, operating in the cytosol, gives rise to triterpenes, sterols, and most sesquiterpenes.

[Modules complete in this genome]
- C10-C20 isoprenoid biosynthesis, non-plant eukaryotes (M00367)
- C5 isoprenoid biosynthesis, mevalonate pathway (M00095)

[Related pathways]
- Glycolysis / Gluconeogenesis; Steroid biosynthesis; Ubiquinone and other terpenoid-quinone biosynthesis; Cysteine and methionine metabolism; N-Glycan biosynthesis
